Organism: Propionispora hippei DSM 15287. Proteins placed by automatic annotation (unreviewed entries).

Other members. Genes: SAMN02745170_00760 (A0A1M6CW17), SAMN02745170_01135 (A0A1M6EBU6), SAMN02745170_02679 (A0A1M6JU62), SAMN02745170_02681 (A0A1M6JU86)

Pathway: Fe-Mo cofactor biosynthesis (cofactor biosynthesis) in Propionispora hippei DSM 15287.
